Isoprenoid biosynthesis, mevalonate branch in Gossypium raimondii

Organism: Gossypium raimondii. PlantSEED functional roles with their genes and reactions; genes were assigned by protein similarity to curated Arabidopsis enzymes.

Acetyl-CoA acetyltransferase (EC 2.3.1.9)
  genes: Gorai.001G185200.1, Gorai.011G161700.1, Gorai.007G152600.1, Gorai.010G248300.1, Gorai.007G165600.1
  2 Acetyl-CoA <=> CoA + Acetoacetyl-CoA
Hydroxymethylglutaryl-CoA synthase (EC 2.3.3.10)
  genes: Gorai.003G163200.1, Gorai.004G207000.1, Gorai.008G243100.1
  H2O + Acetyl-CoA + Acetoacetyl-CoA => CoA + H+ + HMG-CoA
Hydroxymethylglutaryl-CoA reductase (EC 1.1.1.34)
  genes: Gorai.008G013000.1, Gorai.002G146000.1, Gorai.013G065200.1, Gorai.002G014700.1, Gorai.005G215700.1, Gorai.005G215500.1, Gorai.005G215600.1, Gorai.012G138100.1, Gorai.005G215800.1
  2 NADP + CoA + Mevalonic acid <=> 2 NADPH + 2 H+ + HMG-CoA
Mevalonate kinase (EC 2.7.1.36)
  genes: Gorai.007G296000.1, Gorai.007G342800.1
  ATP + Mevalonic acid <=> ADP + H+ + 5-phosphomevalonate
Phosphomevalonate kinase (EC 2.7.4.2)
  genes: Gorai.008G223300.1
  ATP + H+ + 5-phosphomevalonate <=> ADP + 5-diphosphomevalonate
Diphosphomevalonate decarboxylase (EC 4.1.1.33)
  genes: Gorai.013G012400.1
  ATP + 5-diphosphomevalonate => ADP + Phosphate + CO2 + H+ + Isopentenyldiphosphate
Isopentenyl-diphosphate delta-isomerase (EC 5.3.3.2)
  genes: Gorai.004G262800.1
  Isopentenyldiphosphate <=> DMAPP

Class: Cofactors

MetaCyc pathways covered: mevalonate pathway I